Glycogen biosynthesis in Operophtera brumata

Class: Glycan biosynthesis. Proteins placed by automatic annotation (unreviewed entries).

Member: glycogen(starch) synthase (EC 2.4.1.11). Genes: OBRU01_18956 (A0A0L7KXY0), OBRU01_18955 (A0A0L7KY75)
  [(1->4)-alpha-D-glucosyl](n) + UDP-alpha-D-glucose = [(1->4)-alpha-D-glucosyl](n+1) + UDP + H(+) [RHEA:18549]
Member: UTP--glucose-1-phosphate uridylyltransferase (EC 2.7.7.9). Genes: OBRU01_08306 (A0A0L7LHT7)
  alpha-D-glucose 1-phosphate + UTP + H(+) = UDP-alpha-D-glucose + diphosphate [RHEA:19889]
